A KEGG organism pathway
Organism: Macrotis lagotis (bilby) (Eukaryotes > Animals > Mammals > other Metatheria)
Derived from the reference map by orthology, which does not show that the pathway is active here.
Only part of this genome's gene assignments is listed here.

Interactions and regulation (reference wiring, genes placed by orthology):
* Key: -> activation, -| inhibition, => induced expression, =| repressed expression, --- binding, -+- dissociation, ..> indirect effect, -/- lost interaction, ... state change.
* TGFB1/TGFB3/141513148 [TGFB2] -> the complex of TGFBR1 + TGFBR2
* TGFBR1 -> SMAD3 (phosphorylation)
* SMAD3 ... SMAD3
* SMAD3 => CDKN1A
* MAPK9/MAPK10/MAPK8 -> SMAD3 (phosphorylation)
* SMAD3 => MYC
* EGR2 --- CREBBP/EP300
* NFKB1 -| NFKB1/RELA
* NFKB1/RELA => BCL2
* NFKB1/RELA -+- NFKBIA
* PIK3CA group (PIK3CA, PIK3CB, PIK3CD, PIK3R1, PIK3R2, PIK3R3) -> AKT1/AKT2/AKT3 (phosphorylation, indirect effect)
* AKT1/AKT2/AKT3 -> CHUK/IKBKB/IKBKG (phosphorylation)
* AKT1/AKT2/AKT3 -| BAD (phosphorylation)
* CHUK/IKBKB/IKBKG -> NFKBIA
* TP53 => BAX; CDKN1A
* CDKN1A -| the complex of CCNE2/CCNE1 + CDK2; the complex of CDK2 + CCNA1/CCNA2
* the complex of CCNE2/CCNE1 + CDK2 -> RB1
* RB1 -+- E2F1/E2F2/E2F3
* BCL2 -| BAX
* APAF1 -> CASP9
* CASP9 -> CASP3/141517643 [CASP3]
* ATP6AP1 --- PRKCA/PRKCB/PRKCG
* CCNE2/CCNE1 -+- RB1
* JAK1 group (JAK1, JAK2, JAK3, TYK2) -> STAT1 group (STAT1, STAT2, STAT4, STAT6, 141513743 [STAT5A], 141513741 [STAT5B]); STAT3 (phosphorylation)
* MAPK9/MAPK10/MAPK8 -> JUN; SMAD4
* NFATC1 group (NFATC1, NFATC2, NFATC3, NFATC4) => TNF
* Calcium cation -> PTK2B
* PTK2B -> SRC
* SRC -> GRB2
* GRB2 -> SOS1/SOS2
* SOS1/SOS2 -> HRAS/KRAS/NRAS
* HRAS/KRAS/NRAS -> ARAF/BRAF/RAF1; MAP3K1
* ARAF/BRAF/RAF1 -> MAP2K1/MAP2K2/141522752 [MAP2K1] (phosphorylation)
* MAP2K1/MAP2K2/141522752 [MAP2K1] -> MAPK3/MAPK1 (phosphorylation)
* MAPK3/MAPK1 -> CREB1 group (CREB1, CREB3L2, CREB3, CREB3L3, CREB3L4, CREB3L1, ATF2, ATF4, CREB5, ATF6B) (phosphorylation, indirect effect)
* PRKCA/PRKCB/PRKCG -> ARAF/BRAF/RAF1
* NFKBIA -+- NFKB1/RELA
* the complex of CREB1 group + ATF2 => PCNA
* 141517769 [TLR2]/141517771 [TLR2] -> the complex of MYD88 + TIRAP
* the complex of MYD88 + TIRAP -> the complex of IRAK1 + IRAK4
* the complex of IRAK1 + IRAK4 -> TIRAP
* NFKB1/RELA => TNF
* IRAK4 -> TLR4; TRAF6
* TLR4 -> TICAM2
* TRAF6 -> TAB1
* MAP3K7 -> CHUK/IKBKB/IKBKG; MAP2K1/MAP2K2/141522752 [MAP2K1]; MAP2K3/MAP2K6; MAP2K4/MAP2K7 (phosphorylation)
* CHUK/IKBKB/IKBKG phosphorylates NFKBIA
* MAP2K3/MAP2K6 -> MAPK11 group (MAPK11, MAPK12, MAPK13, MAPK14) (phosphorylation)
* MAPK11 group -> MAPK9 group (MAPK9, MAPK10, MAPK8, JUN)
* MAP2K1/MAP2K2/141522752 [MAP2K1] -> MAPK11 group; MAPK9/MAPK10/MAPK8 (phosphorylation)
* MAPK9/MAPK10/MAPK8 -> SRC
* MAPK9/MAPK10/MAPK8 -> MAPK9 group (phosphorylation)
* TRAF3 -> TBK1
* the complex of STAT1 + STAT2 => MYD88

Genes:
* PIK3CA (141490744): phosphatidylinositol-4,5-bisphosphate 3-kinase catalytic subunit alpha/beta/delta [K00922; EC 2.7.1.153]
* PIK3CB (141507321): phosphatidylinositol-4,5-bisphosphate 3-kinase catalytic subunit alpha/beta/delta [K00922; EC 2.7.1.153]
* PIK3CD (141509177): phosphatidylinositol-4,5-bisphosphate 3-kinase catalytic subunit alpha/beta/delta [K00922; EC 2.7.1.153]
* APAF1 (141515243): apoptotic protease-activating factor [K02084]
* BAD (141518845): Bcl-2-antagonist of cell death [K02158]
* BAX (141509889): apoptosis regulator BAX [K02159]
* BCL2 (141500619): apoptosis regulator Bcl-2 [K02161]
* 141517643: caspase 3 [K02187; EC 3.4.22.56]
* CASP3 (141517644): caspase 3 [K02187; EC 3.4.22.56]
* CDK2 (141515115): cyclin-dependent kinase 2 [K02206; EC 2.7.11.22]
* NFKB1 (141517302): nuclear factor NF-kappa-B p105 subunit [K02580]
* PIK3R1 (141498262): phosphoinositide-3-kinase regulatory subunit alpha/beta/delta [K02649]
* PIK3R2 (141501125): phosphoinositide-3-kinase regulatory subunit alpha/beta/delta [K02649]
* PIK3R3 (141512534): phosphoinositide-3-kinase regulatory subunit alpha/beta/delta [K02649]
* PRKCA (141514180): classical protein kinase C alpha type [K02677; EC 2.7.11.13]
* HRAS (141518566): GTPase HRas [K02833]
* SOS1 (141500800): son of sevenless [K03099]
* SOS2 (141506565): son of sevenless [K03099]
* TNF (141489601): tumor necrosis factor superfamily, member 2 [K03156]
* TRAF3 (141506394): TNF receptor-associated factor 3 [K03174]
* TRAF6 (141518465): TNF receptor-associated factor 6 [K03175; EC 2.3.2.27]
* ATP6AP1 (141496976): V-type H+-transporting ATPase S1 subunit [K03662]
* GRB2 (141514095): growth factor receptor-bound protein 2 [K04364]
* BRAF (141492855): B-Raf proto-oncogene serine/threonine-protein kinase [K04365; EC 2.7.11.1]
* RAF1 (141496234): RAF proto-oncogene serine/threonine-protein kinase [K04366; EC 2.7.11.1]
* MAP2K1 (141521659): mitogen-activated protein kinase kinase 1 [K04368; EC 2.7.12.2]
* 141522752: mitogen-activated protein kinase kinase 1 [K04368; EC 2.7.12.2]
* MAP2K2 (141500645): mitogen-activated protein kinase kinase 2 [K04369; EC 2.7.12.2]
* MAPK3 (141495705): mitogen-activated protein kinase 1/3 [K04371; EC 2.7.11.24]
* MAPK1 (141502056): mitogen-activated protein kinase 1/3 [K04371; EC 2.7.11.24]
* ATF4 (141515428): cyclic AMP-dependent transcription factor ATF-4 [K04374]
* ELK1 (141497840): ETS domain-containing protein Elk-1 [K04375]
* MYC (141498733): Myc proto-oncogene protein [K04377]
* FOS (141522331): proto-oncogene protein c-fos [K04379]
* TGFBR2 (141494458): TGF-beta receptor type-2 [K04388; EC 2.7.11.30]
* CASP9 (141509111): caspase 9 [K04399; EC 3.4.22.62]
* TAB1 (141515424): TAK1-binding protein 1 [K04403]
* TAB2 (141488070): TAK1-binding protein 2 [K04404]
* MAP3K1 (141499729): mitogen-activated protein kinase kinase kinase 1 [K04416; EC 2.7.11.25]
* MAP3K7 (141487696): mitogen-activated protein kinase kinase kinase 7 [K04427; EC 2.7.11.25]
* MAP2K4 (141514360): mitogen-activated protein kinase kinase 4 [K04430; EC 2.7.12.2]
* MAP2K7 (141501256): mitogen-activated protein kinase kinase 7 [K04431; EC 2.7.12.2]
* MAP2K3 (141501424): mitogen-activated protein kinase kinase 3 [K04432; EC 2.7.12.2]
* MAP2K6 (141514157): mitogen-activated protein kinase kinase 6 [K04433; EC 2.7.12.2]
* MAPK9 (141505911): mitogen-activated protein kinase 8/9/10 (c-Jun N-terminal kinase) [K04440; EC 2.7.11.24]
* MAPK10 (141517534): mitogen-activated protein kinase 8/9/10 (c-Jun N-terminal kinase) [K04440; EC 2.7.11.24]
* MAPK8 (141521017): mitogen-activated protein kinase 8/9/10 (c-Jun N-terminal kinase) [K04440; EC 2.7.11.24]
* MAPK11 (141515526): p38 MAP kinase [K04441; EC 2.7.11.24]
* MAPK12 (141515527): p38 MAP kinase [K04441; EC 2.7.11.24]
* MAPK13 (141523336): p38 MAP kinase [K04441; EC 2.7.11.24]
* MAPK14 (141523339): p38 MAP kinase [K04441; EC 2.7.11.24]
* NFATC1 (141500700): nuclear factor of activated T-cells, cytoplasmic 1 [K04446]
* JAK2 (141495764): Janus kinase 2 [K04447; EC 2.7.10.2]
* JUN (141512408): transcription factor AP-1 [K04448]
* ATF2 (141507730): cyclic AMP-dependent transcription factor ATF-2 [K04450]
* TP53 (141514581): tumor protein p53 [K04451]
* AKT1 (141506437): RAC serine/threonine-protein kinase [K04456; EC 2.7.11.1]
* AKT2 (141509479): RAC serine/threonine-protein kinase [K04456; EC 2.7.11.1]
* AKT3 (141513246): RAC serine/threonine-protein kinase [K04456; EC 2.7.11.1]
* CHUK (141520783): inhibitor of nuclear factor kappa-B kinase subunit alpha [K04467; EC 2.7.11.10]
* CREBBP (141495488): E1A/CREB-binding protein [K04498; EC 2.3.1.48]
* EP300 (141515443): E1A/CREB-binding protein [K04498; EC 2.3.1.48]
* SMAD4 (141501388): mothers against decapentaplegic homolog 4 [K04501]
* TGFBR1 (141495426): TGF-beta receptor type-1 [K04674; EC 2.7.11.30]
* STAT3 (141513744): signal transducer and activator of transcription 3 [K04692]
* MYD88 (141496587): myeloid differentiation primary response protein MyD88 [K04729]
* IRAK1 (141503224): interleukin-1 receptor-associated kinase 1 [K04730; EC 2.7.11.1]
* IRAK4 (141493458): interleukin-1 receptor-associated kinase 4 [K04733; EC 2.7.11.1]
* NFKBIA (141506536): NF-kappa-B inhibitor alpha [K04734]
* RELA (141518767): transcription factor p65 [K04735]
* PCNA (141502962): proliferating cell nuclear antigen [K04802]
* TLR3 (141517614): toll-like receptor 3 [K05401]
* TIRAP (141508077): toll-interleukin 1 receptor (TIR) domain-containing adaptor protein [K05403]
* TICAM2 (141503133): TRIF-related adaptor molecule [K05409]
* TBK1 (141515001): TANK-binding kinase 1 [K05410; EC 2.7.11.10]
* 141499732: interferon alpha-1-like [K05414]
* 141499883: interferon alpha-16-like [K05414]
* 141499931: interferon alpha-16-like [K05414]
* 141499977: interferon alpha-16-like [K05414]
* SRC (141505773): tyrosine-protein kinase Src [K05704; EC 2.7.10.2]
* CREB1 (141491015): cyclic AMP-responsive element-binding protein 1 [K05870]
* PTK2B (141504751): focal adhesion kinase 2 [K05871; EC 2.7.10.2]
* HSPG2 (141509019): basement membrane-specific heparan sulfate proteoglycan core protein [K06255]
* RB1 (141508468): retinoblastoma-associated protein [K06618]
* E2F3 (141502290): transcription factor E2F3 [K06620]
* CDKN1A (141523321): cyclin-dependent kinase inhibitor 1A [K06625]
* CCNE2 (141497575): G1/S-specific cyclin-E1 [K06626]
* CCNE1 (141505538): G1/S-specific cyclin-E1 [K06626]
* CCNA1 (141508548): cyclin-A [K06627]
* CCNA2 (141517378): cyclin-A [K06627]
* IKBKB (141504197): inhibitor of nuclear factor kappa-B kinase subunit beta [K07209; EC 2.7.11.10]
* IKBKG (141500687): inhibitor of nuclear factor kappa-B kinase subunit gamma [K07210]
* IKBKE (141513055): inhibitor of nuclear factor kappa-B kinase subunit epsilon [K07211; EC 2.7.11.10]
* KRAS (141493218): GTPase KRas [K07827]
* NRAS (141488434): GTPase NRas [K07828]
* ARAF (141497907): A-Raf proto-oncogene serine/threonine-protein kinase [K08845; EC 2.7.11.1]
* CREB5 (141494410): cyclic AMP-responsive element-binding protein 5 [K09047]
* CREB3L2 (141492890): cyclic AMP-responsive element-binding protein 3 [K09048]
* CREB3 (141495172): cyclic AMP-responsive element-binding protein 3 [K09048]
* CREB3L3 (141500643): cyclic AMP-responsive element-binding protein 3 [K09048]
* CREB3L4 (141513520): cyclic AMP-responsive element-binding protein 3 [K09048]
* CREB3L1 (141518494): cyclic AMP-responsive element-binding protein 3 [K09048]
* ATF6B (141523448): cyclic AMP-dependent transcription factor ATF-6 beta [K09049]
* E2F2 (141508999): transcription factor E2F2 [K09389]
* DDB2 (141518514): DNA damage-binding protein 2 [K10140]
* 141517769: toll-like receptor 2 [K10159]
* 141517771: LOW QUALITY PROTEIN: toll-like receptor 2 [K10159]
* TLR4 (141505679): toll-like receptor 4 [K10160]
* DDB1 (141518932): DNA damage-binding protein 1 [K10610]
* JAK1 (141512373): Janus kinase 1 [K11217; EC 2.7.10.2]
* JAK3 (141501144): Janus kinase 3 [K11218; EC 2.7.10.2]
* TYK2 (141500283): non-receptor tyrosine-protein kinase TYK2 [K11219; EC 2.7.10.2]
* STAT1 (141507626): signal transducer and activator of transcription 1 [K11220]
* STAT2 (141515089): signal transducer and activator of transcription 2 [K11221]
* STAT4 (141507625): signal transducer and activator of transcription 4 [K11222]
* 141513743: signal transducer and activator of transcription 5A [K11223]
* 141513741: signal transducer and activator of transcription 5B [K11224]
* STAT6 (141515062): signal transducer and activator of transcription 6 [K11225]
* DDX3X (141506939): ATP-dependent RNA helicase DDX3X [K11594; EC 5.6.2.7]
* EGR2 (141520646): early growth response protein 2 [K12496]
* RIGI (141498778): ATP-dependent RNA helicase DDX58 [K12646; EC 5.6.2.6]
* IFIH1 (141507831): interferon-induced helicase C domain-containing protein 1 [K12647; EC 5.6.2.6]
* TGFB1 (141508584): transforming growth factor beta-1 [K13375]
* 141513148: transforming growth factor beta-2 [K13376]
* TGFB3 (141522890): transforming growth factor beta-3 [K13377]
* SLC10A1 (141522527): solute carrier family 10 (sodium/bile acid cotransporter), member 1 [K14341]
* VDAC3 (141504200): voltage-dependent anion channel protein 3 [K15041]
* YWHAB (141504812): 14-3-3 protein beta/alpha [K16197]
* 141509542: 14-3-3 protein theta-like [K16197]
* NFATC2 (141504888): nuclear factor of activated T-cells, cytoplasmic 2 [K17332]
* NFATC3 (141499219): nuclear factor of activated T-cells, cytoplasmic 3 [K17333]
* NFATC4 (141521831): nuclear factor of activated T-cells, cytoplasmic 4 [K17334]
* E2F1 (141505884): transcription factor E2F1 [K17454]
* PRKCB (141495469): classical protein kinase C beta type [K19662; EC 2.7.11.13]
* PRKCG (141509944): classical protein kinase C gamma type [K19663; EC 2.7.11.13]
* SMAD3 (141521673): mothers against decapentaplegic homolog 3 [K23605]

The pathway described above: Hepatitis B - Macrotis lagotis (bilby)
KEGG pathway mlao05161
Class: Human Diseases > Infectious disease: viral

Hepatitis B virus (HBV) is an enveloped virus and contains a partially double-stranded relaxed circular DNA (RC-DNA) genome. After entry into hepatocytes, HBV RC-DNA is transported to the nucleus and converted into a covalently closed circular molecule cccDNA. The cccDNA is the template for transcription of all viral RNAs including the pregenomic RNA (pgRNA), encoding for 7 viral proteins: large, middle, and small envelope proteins (LHBs, MHBs, and SHBs) that form the surface antigen (HBsAg), the core antigen (HBcAg), the e antigen (HBeAg), the HBV polymerase, and the regulatory protein X (HBx). The pgRNA interacts with the viral polymerase protein to initiate the encapsidation into the core particles. Through endoplasmic reticulum, the core particles finish assembling with the envelope proteins and are released. HBV infection leads to a wide spectrum of liver diseases raging from chronic hepatitis, cirrhosis to hepatocellular carcinoma. The mechanism of liver injury is still not clear. However, HBV proteins target host proteins, involved in a variety of functions, thus regulating transcription, cellular signaling cascades, proliferation, differentiation, and apoptosis.
